Organism: Zea mays Oh7B
Source: MaizeGDB_E2P2_Oh7B E2P2 pathway table (computationally predicted pathway/genome database)

Reaction steps:
1. D-ribose 5-phosphate + ATP => H+ + 5-phospho-α-D-ribose 1-diphosphate + AMP (EC 2.7.6.1)
   enzyme: ribose-phosphate diphosphokinase, encoded by Zm00038ab000180, Zm00038ab157570, Zm00038ab191760, Zm00038ab191820, Zm00038ab191860, Zm00038ab191900, Zm00038ab235340, Zm00038ab257600, Zm00038ab404810

Genes (9): Zm00038ab000180, Zm00038ab157570, Zm00038ab191760, Zm00038ab191820, Zm00038ab191860, Zm00038ab191900, Zm00038ab235340, Zm00038ab257600, Zm00038ab404810

This is the pathway PRPP biosynthesis

Identifier: PWY0-662
Synonyms: 5-phosphoribosyl 1-pyrophosphate biosynthesis
Pathway class: Sugar Phosphate Biosynthesis
Linked pathways: D-ribose 5-phosphate -> pentose phosphate pathway (non-oxidative branch) -> ribose phosphorylation
Evidence in the reference record: experimental

Summary (from the reference record of this pathway):
General background: Phosphoribosyl-α-1-diphosphate (PRPP) is the starting point for the de novo biosynthesis of purines (see DENOVOPURINE3-PWY, superpathway of purine nucleotides de novo biosynthesis I) and histidine biosynthesis and is the phosphoribosyl donor involved in the biosynthesis and salvage of pyrimidines (see UMP biosynthesis, pyrimidine salvage pathway) and tryptophan biosynthesis. Therefore PRPP synthases catalyzing PRPP are believed to be essential for all free living organisms [PMID 15820655]. PRPP may be synthesized from ribose 5-phosphate by PRPP synthase or, alternately, by the enzymes phosphopentomutase, ribose 1-phosphokinase (putative), and ribose 1,5-bisphosphokinase as shown in E. coli [PMID 12700258]. About the pathway: The PRPP synthases catalyzing the formation of PRPP from ribose 5-phosphate (RPP) can be divided into two classes. Class 1 comprises the 'classical' PRPP synthases requiring inorganic phosphate (Pi) for maximal activity. Class 2 is a recently discovered novel group of PRPP synthases which do not need Pi for activity, exhibit a low specificity for diphosphoryl donors and lack allosteric regulation [PMID 11278632] [PMID 11604537]. The genes encoding four isoforms of 5-phospho-D-ribosyl alpha-1-diphosphate synthase, i.e. PRPP synthases 1 to 4 have been identified in Arabidopsis thaliana and partially characterized. PRPP synthases 1 and 2 belong to the classic class I and reach maximal activity only when provided with Pi whereas PRPP synthases 3 and 4 were independent of Pi for activity [PMID 10082968]. The occurrence of those two classes of PRPP synthases in plants has been discussed as a functional redundancy that may support the PRPP formation over a wide range and more independent of intracellular Pi concentrations.
